One subsystem of Gut microbiome atlas model msp_0927, a genome-scale metabolic model of unclassified Erysipelatoclostridium (metagenomic species pangenome msp_0927): 4 reactions.
The model file names no subsystems; reactions are grouped by the subsystem or pathway that their identifiers have in BiGG, VMH, KEGG or MetaCyc, so a group may be only a fragment of its pathway.

- H+ + L-Tyrosine -> CO2 + Tyramine in the cytosol. L-Tyrosine carboxy-lyase (EC 4.1.1.25, 4.1.1.28), no gene assigned.
- H+ + L-Dopa -> CO2 + Dopamine in the cytosol. 3-Hydroxy-L-tyrosine carboxy-lyase (EC 4.1.1.25, 4.1.1.28), no gene assigned.
- ATP + CoA + H+ + 4-Hydroxyphenylacetate -> PPi + AMP + 4-Hydroxyphenylacetyl-CoA in the cytosol. 4-Hydroxyphenylacetate:CoA ligase (AMP-forming) (EC 6.2.1.30, 6.2.1.-), no gene assigned.
- NADH + H+ + 3,4-Dihydroxymandelaldehyde -> NAD + 3,4-Dihydroxyphenylethyleneglycol in the cytosol. 3,4-Dihydroxyphenylethyleneglycol:NAD+ oxidoreductase (EC 1.1.1.1), no gene assigned.

Subsystem: Tyrosine metabolism